Pathway: Nitrogen metabolism - Lactobacillus sp. wkB8
KEGG pathway law00910
Organism: Lactobacillus sp. wkB8 (Prokaryotes > Bacteria > Bacilli > Lactobacillus)
Projected from a reference pathway through KEGG orthologs, so not all of it need apply to this organism.
Only part of this genome's gene assignments is listed here.
Class: Metabolism > Energy metabolism

The biological process of the nitrogen cycle is a complex interplay among different microorganisms catalyzing different reactions, where nitrogen is found in various oxidation states ranging from +5 in nitrate to -3 in ammonia. The core nitrogen cycle involves four reduction pathways and two oxidation pathways. Nitrogen fixation is the process of reducing atmospheric molecular nitrogen to ammonia, a biologically useful reduced form incorporated into amino acids and other vital compounds. The ability of fixing atmospheric nitrogen by the nitrogenase enzyme complex is present in restricted prokaryotes (diazotrophs). The other reduction pathways are assimilatory nitrate reduction and dissimilatory nitrate reduction both for conversion to ammonia, and denitrification. Denitrification is a respiration in which nitrate or nitrite is reduced as a terminal electron acceptor under low oxygen or anoxic conditions, producing gaseous nitrogen compounds (N2, NO and N2O) to the atmosphere. The two oxidation pathways are nitrification and anaerobic ammonium oxidation (anammox). Nitrification is the oxidation of ammonia (NH3) with oxygen into nitrite followed by the oxidation of nitrite into nitrate. The first step is performed by ammonia-oxidizing microorganisms (e.g., Nitrosomonas and Nitrosococcus) and the second step by nitrite-oxidizing microorganisms (e.g., Nitrobacter). Anammox is a biochemical process of oxidizing ammonium (NH4+) into dinitrogen gas (N2) using nitrite as an electron acceptor. It occurs in the anammoxosome, a membrane bound compartment inside the cytoplasm, of anammox bacteria (e.g., Planctomycetes).

Reactions:
* Ammonia => L-Glutamine. ATP + L-Glutamate + Ammonia <=> ADP + Orthophosphate + L-Glutamine (R00253, EC 6.3.1.2). Catalysed by glutamine synthetase: LACWKB8_1181.
